One subsystem of EMBL GEMs Psychroflexus tropicus DSM 15496, a genome-scale metabolic model of Psychroflexus tropicus DSM 15496: 23 reactions and 20 genes.
The model file names no subsystems; reactions are grouped by the subsystem or pathway that their identifiers have in BiGG, VMH, KEGG or MetaCyc, so a group may be only a fragment of its pathway.

1. Adenylosuccinate synthase, EC 6.3.4.4
   L-Aspartate + GTP + IMP -> N6-(1,2-Dicarboxyethyl)-AMP + GDP + 2 H+ + Phosphate  (cytosol)
   Genes: WP_020684116.1

2. Adenylsuccinate lyase, EC 4.3.2.2
   N6-(1,2-Dicarboxyethyl)-AMP <-> AMP + Fumarate  (cytosol)
   Genes: WP_019038567.1

3. Adenylosuccinate lyase, EC 4.3.2.2
   (S)-2-[5-Amino-1-(5-phospho-D-ribosyl)imidazole-4-carboxamido]succinate <-> 5-Amino-1-(5-Phospho-D-ribosyl)imidazole-4-carboxamide + Fumarate  (cytosol)
   Genes: WP_019038567.1

4. Phosphoribosylaminoimidazolecarboxamide formyltransferase, EC 2.1.2.3
   10-Formyltetrahydrofolate + 5-Amino-1-(5-Phospho-D-ribosyl)imidazole-4-carboxamide <-> 5-Formamido-1-(5-phospho-D-ribosyl)imidazole-4-carboxamide + 5,6,7,8-Tetrahydrofolate  (cytosol)
   Genes: WP_019037440.1

5. IMP cyclohydrolase, EC 3.5.4.10
   H2O + IMP <-> 5-Formamido-1-(5-phospho-D-ribosyl)imidazole-4-carboxamide  (cytosol)
   Genes: WP_019037440.1

6. Phosphoribosylglycinamide formyltransferase, EC 2.1.2.2
   10-Formyltetrahydrofolate + N1-(5-Phospho-D-ribosyl)glycinamide <-> N2-Formyl-N1-(5-phospho-D-ribosyl)glycinamide + H+ + 5,6,7,8-Tetrahydrofolate  (cytosol)
   Genes: WP_019037483.1

7. Phosphoribosylformylglycinamidine synthase, EC 6.3.5.3
   ATP + N2-Formyl-N1-(5-phospho-D-ribosyl)glycinamide + L-Glutamine + H2O -> ADP + 2-(Formamido)-N1-(5-phospho-D-ribosyl)acetamidine + L-Glutamate + H+ + Phosphate  (cytosol)
   Genes: WP_019039225.1

8. Phosphoribosylaminoimidazole synthase, EC 6.3.3.1
   ATP + 2-(Formamido)-N1-(5-phospho-D-ribosyl)acetamidine -> ADP + 5-amino-1-(5-phospho-D-ribosyl)imidazole + 2 H+ + Phosphate  (cytosol)
   Genes: WP_019037183.1 or WP_019039627.1

9. Aspartate carbamoyltransferase, EC 2.1.3.2
   L-Aspartate + Carbamoyl phosphate -> N-Carbamoyl-L-aspartate + H+ + Phosphate  (cytosol)
   Genes: WP_019038216.1

10. Dihydroorotase, EC 3.5.2.3
   (S)-Dihydroorotate + H2O <-> N-Carbamoyl-L-aspartate + H+  (cytosol)
   Genes: WP_019038626.1 or WP_019039460.1

11. CTP synthase (glutamine), EC 6.3.4.2
   ATP + L-Glutamine + H2O + UTP -> ADP + CTP + L-Glutamate + 2 H+ + Phosphate  (cytosol)
   Genes: WP_019039013.1

12. Dihydoorotic acid dehydrogenase (quinone8)
   (S)-Dihydroorotate + Ubiquinone-8 -> Orotate + Ubiquinol-8  (cytosol)
   Genes: WP_019039031.1

13. Orotate phosphoribosyltransferase, EC 2.4.2.10
   Orotidine 5'-phosphate + Diphosphate <-> Orotate + 5-Phospho-alpha-D-ribose 1-diphosphate  (cytosol)
   Genes: WP_019039310.1

14. Glutamine phosphoribosyldiphosphate amidotransferase, EC 2.4.2.14
   L-Glutamine + H2O + 5-Phospho-alpha-D-ribose 1-diphosphate -> L-Glutamate + Diphosphate + 5-Phospho-beta-D-ribosylamine  (cytosol)
   Genes: WP_026302479.1

15. Phosphoribosylglycinamide synthase, EC 6.3.4.13
   ATP + Glycine + 5-Phospho-beta-D-ribosylamine <-> ADP + N1-(5-Phospho-D-ribosyl)glycinamide + H+ + Phosphate  (cytosol)
   Genes: WP_019037183.1

16. Dihydroorotic acid (menaquinone-8)
   (S)-Dihydroorotate + Menaquinone 8 -> Menaquinol 8 + Orotate  (cytosol)
   Genes: WP_019039031.1

17. Dihydoorotic acid dehydrogenase  irreversible, EC 1.3.99.11
   (S)-Dihydroorotate + O2 -> Hydrogen peroxide + Orotate  (cytosol)
   Genes: WP_019039031.1

18. IMP dehydrogenase, EC 1.1.1.205
   H2O + IMP + NAD+ -> H+ + NADH + Xanthosine 5'-phosphate  (cytosol)
   Genes: WP_019037284.1 or WP_019038966.1

19. GMP synthase, EC 6.3.5.2
   ATP + Ammonium + Xanthosine 5'-phosphate -> AMP + GMP + 2 H+ + Diphosphate  (cytosol)
   Genes: WP_019039007.1

20. Guanylate kinase  GMPdATP, EC 2.7.4.8
   DATP + GMP <-> DADP + GDP  (cytosol)
   Genes: WP_019037117.1

21. GMP synthase, EC 6.3.5.2
   ATP + L-Glutamine + H2O + Xanthosine 5'-phosphate -> AMP + L-Glutamate + GMP + 2 H+ + Diphosphate  (cytosol)
   Genes: WP_019039007.1

22. Orotidine-5'-phosphate decarboxylase, EC 4.1.1.23
   H+ + Orotidine 5'-phosphate -> CO2 + UMP  (cytosol)
   Genes: WP_019039624.1

23. Phosphoribosylaminoimidazolesuccinocarboxamide synthase, EC 6.3.2.6
   5-amino-1-(5-phospho-D-ribosyl)imidazole-4-carboxylate + L-Aspartate + ATP -> (S)-2-[5-Amino-1-(5-phospho-D-ribosyl)imidazole-4-carboxamido]succinate + ADP + H+ + Phosphate  (cytosol)
   Genes: WP_019038189.1

Genes: WP_019038567.1, WP_020684116.1, WP_019037440.1, WP_019038216.1, WP_019039013.1, WP_019039031.1, WP_019038626.1, WP_019039460.1, WP_019037483.1, WP_019037117.1, WP_026302479.1, WP_019039007.1, WP_019037284.1, WP_019038966.1, WP_019039624.1, WP_019039310.1, WP_019037183.1, WP_019039627.1, WP_019038189.1, WP_019039225.1

Subsystem: Purine and Pyrimidine Biosynthesis